Organism: Trochodendron aralioides
Source: MapMan bin assignment (PLAZA 5.0)

Genes assigned to this bin (18):
TAR369G0650, TAR374G1529, TAR376G0674, TAR381G0572, TAR381G1520, TAR623G0156, TAR623G1266, TAR625G0905, TAR626G1914, TAR627G0682, TAR628G0236, TAR628G1539, TAR629G1086, TAR629G3060, TAR633G0005, TAR633G0071, TAR636G1949, TAR636G2909

MapMan bin: RNA biosynthesis > transcriptional regulation > Homeobox  transcription factor superfamily > transcription factor (WOX)
Identifier: 15.5.3.6
Parent bin: RNA biosynthesis > transcriptional regulation > Homeobox  transcription factor superfamily
